# Chromatin organisation > post-translational histone modification > histone deacetylation > SIRTUIN histone deacetylase

Organism: Carpinus fangiana
Source: MapMan bin assignment (PLAZA 5.0)

Genes assigned to this bin (3):
- Cfa024772
- Cfa002199
- Cfa020190

Identifier: 12.3.2.3
Parent bin: Chromatin organisation > post-translational histone modification > histone deacetylation
